Urea cycle in Camarhynchus parvulus

Class: Nitrogen metabolism. Proteins placed by automatic annotation (unreviewed entries).

Sub-pathway: (N(omega)-L-arginino)succinate from L-aspartate and L-citrulline
Step 1 of 1: argininosuccinate synthase (EC 6.3.4.5). Genes: ASS1 (A0A8C3N2R6)
  L-citrulline + L-aspartate + ATP = 2-(N(omega)-L-arginino)succinate + AMP + diphosphate + H(+) [RHEA:10932]

Sub-pathway: L-ornithine and urea from L-arginine
Step 1 of 1: arginase (EC 3.5.3.1). Genes: ARG2 (A0A8C3MZ44)
  L-arginine + H2O = urea + L-ornithine [RHEA:20569]

Not placed at a step:
Other members. Genes: ENSCPVG00000005345.2 (A0A8C3MQD7)
